Pyrimidine degradation in Gemella haemolysans NCTC10459

Genome GCF_900638055.1 (Bacilli); 6 of 7 orthologous groups present.

- SsuD, Pyrimidine monooxygenase RutA (COG2141; EC 1.14.99.46): EL214_RS00095 (WP_003144507.1, 330 aa), EL214_RS02955 (WP_004264437.1, 348 aa), EL214_RS05805 (WP_003145088.1, 348 aa)
- PncA, Ureidoacrylate amidohydrolase (COG1335; EC 3.5.1.110): EL214_RS05530 (WP_003144932.1, 436 aa)
- RidA, Enamine deaminase RidA (COG0251; EC 3.5.99.10): EL214_RS07235 (WP_003144745.1, 127 aa)
- NfnB, Malonic semialdehyde reductase (COG0778; EC 1.1.1.298): EL214_RS04885 (WP_003144970.1, 253 aa), EL214_RS08010 (WP_003144296.1, 216 aa)
- RutF, NADH-flavin reductase (COG1853; EC 1.5.1.42): EL214_RS08085 (WP_003144392.1, 196 aa)
- UraA, Xanthine/uracil permease (COG2233): EL214_RS02970 (WP_004264435.1, 420 aa), EL214_RS05720 (WP_126512648.1, 437 aa), EL214_RS06025 (WP_003144928.1, 426 aa)
Not found in this genome: YdfG (COG4221)
